Path2Models BMID000000141450: Amino sugar and nucleotide sugar metabolism
Organism: Alteromonas sp. (strain SN2)
35 reactions and 47 genes.
The model assigns no subsystems; reactions are grouped by the KEGG pathway of their KEGG reaction, so a group may be only a fragment of its pathway. Arrows are two-way because the pipeline did not curate directions.

1. UDP-glucose 4-epimerase (MNXR55998_i), EC 5.1.3.2
   UDP-D-glucose(2-) <=> UDP-alpha-D-galactose  (intracellular)
   Genes: galE [ambt_13885] or MetaCyc_GHV1_2800_MONOMER
   KEGG R00291

2. UDP-glucose:alpha-D-galactose-1-phosphate uridylyltransferase (MNXR56013_i), EC 2.7.7.12
   alpha-D-galactose 1-phosphate(2-) + UDP-D-glucose(2-) <=> alpha-D-glucose 1-phosphate(2-) + UDP-alpha-D-galactose  (intracellular)
   Genes: AMBT_RS17075 [ambt_17375] or MetaCyc_GHV1_3487_MONOMER
   KEGG R00955

3. alpha-D-Glucose 1-phosphate 1,6-phosphomutase (MNXR34277_i), EC 5.4.2.10, 5.4.2.2, 5.4.2.5, 5.4.2.6, 5.4.2.8
   alpha-D-glucose 6-phosphate(2-) <=> alpha-D-glucose 1-phosphate(2-)  (intracellular)
   Genes: pgm [ambt_11070] or MetaCyc_GHV1_2216_MONOMER
   KEGG R00959

4. UTP:alpha-D-glucose-1-phosphate uridylyltransferase (MNXR37123_i), EC 2.7.7.9
   H(+) + diphosphate(3-) + UDP-D-glucose(2-) <=> H(+) + UTP (3-) + alpha-D-glucose 1-phosphate(2-)  (intracellular)
   Genes: galU [ambt_13830] or MetaCyc_GHV1_2789_MONOMER
   KEGG R00289

5. ATP:alpha-D-glucose-1-phosphate adenylyltransferase (MNXR33815_i), EC 2.7.7.27
   H(+) + ATP + alpha-D-glucose 1-phosphate(2-) <=> diphosphate(3-) + ADP-D-glucose  (intracellular)
   Genes: glgC [ambt_03250] or glgC [ambt_10335] or MetaCyc_GHV1_657_MONOMER or MetaCyc_GHV1_2070_MONOMER
   KEGG R00948

6. GTP:alpha-D-mannose-1-phosphate guanylyltransferase (MNXR3412_i), EC 2.7.7.13
   H(+) + GTP + alpha-D-mannose 1-phosphate(2-) <=> diphosphate(3-) + GDP-alpha-D-mannose  (intracellular)
   Genes: AMBT_RS10300 [ambt_10530] or AMBT_RS18515 [ambt_18860] or MetaCyc_GHV1_2109_MONOMER or MetaCyc_GHV1_3779_MONOMER
   KEGG R00885

7. GDP:D-mannose-1-phosphate guanylyltransferase (MNXR55693_i), EC 2.7.7.22
   H(+) + GDP-alpha-D-mannose + phosphate <=> H(+) + GDP(2-) + alpha-D-mannose 1-phosphate(2-)  (intracellular)
   Genes: AMBT_RS10300 [ambt_10530] or AMBT_RS18515 [ambt_18860] or MetaCyc_GHV1_2109_MONOMER or MetaCyc_GHV1_3779_MONOMER
   KEGG R00883

8. D-mannose 6-phosphate 1,6-phosphomutase (MNXR4351_i), EC 5.4.2.8
   alpha-D-mannose 1-phosphate(2-) <=> D-mannopyranose 6-phosphate(2-)  (intracellular)
   Genes: AMBT_RS07325 [ambt_07540] or MetaCyc_GHV1_1504_MONOMER
   KEGG R01818

9. D-mannose-6-phosphate aldose-ketose-isomerase (MNXR35641_i), EC 5.3.1.8
   beta-D-fructofuranose 6-phosphate(2-) <=> D-mannopyranose 6-phosphate(2-)  (intracellular)
   Genes: MetaCyc_GHV1_3491_MONOMER
   KEGG R00772, R01819

10. UTP:N-acetyl-alpha-D-glucosamine-1-phosphate uridylyltransferase (MNXR5200_i), EC 2.7.7.23
   H(+) + diphosphate(3-) + UDP-N-acetyl-alpha-D-glucosamine(2-) <=> H(+) + UTP (3-) + N-acetyl-alpha-D-glucosamine 1-phosphate(2-)  (intracellular)
   Genes: glmU [ambt_20545] or MetaCyc_GHV1_4115_MONOMER
   KEGG R00416

11. Acetyl-CoA:D-glucosamine-1-phosphate N-acetyltransferase (MNXR2417_i), EC 2.3.1.157
   H(+) + CoA + N-acetyl-alpha-D-glucosamine 1-phosphate(2-) <=> acetyl-CoA(4-) + alpha-D-glucosamine 1-phosphate(1-)  (intracellular)
   Genes: glmU [ambt_20545] or MetaCyc_GHV1_4115_MONOMER
   KEGG R05332

12. acetyl-CoA:D-glucosamine-6-phosphate N-acetyltransferase (MNXR375_i), EC 2.3.1.4
   H(+) + CoA + N-acetyl-D-glucosamine 6-phosphate <=> acetyl-CoA(4-) + 2-ammonio-2-deoxy-D-glucopyranose 6-phosphate(1-)  (intracellular)
   Genes: nagA [ambt_14230]
   KEGG R02058

13. L-glutamine:D-fructose-6-phosphate isomerase (deaminating) (MNXR37162_i), EC 2.6.1.16
   L-glutamine zwitterion + beta-D-fructofuranose 6-phosphate(2-) <=> 2-ammonio-2-deoxy-D-glucopyranose 6-phosphate(1-) + L-glutamate  (intracellular)
   Genes: glmS [ambt_20535] or cobB [ambt_08310] or MetaCyc_GHV1_4113_MONOMER
   KEGG R00768

14. N-Acetyl-D-glucosamine-6-phosphate amidohydrolase (MNXR542_i), EC 3.5.1.25
   H2O + N-acetyl-D-glucosamine 6-phosphate <=> acetate + 2-ammonio-2-deoxy-D-glucopyranose 6-phosphate(1-)  (intracellular)
   Genes: nagA [ambt_14230] or MetaCyc_GHV1_2866_MONOMER
   KEGG R02059

15. D-Glucosamine 1-phosphate 1,6-phosphomutase (MNXR4183_i), EC 5.4.2.10, 5.4.2.2
   alpha-D-glucosamine 1-phosphate(1-) <=> 2-ammonio-2-deoxy-D-glucopyranose 6-phosphate(1-)  (intracellular)
   Genes: glmM [ambt_09480] or MetaCyc_GHV1_1897_MONOMER
   KEGG R02060

16. D-glucosamine-6-phosphate aminohydrolase (ketol isomerizing) (MNXR37125_i), EC 3.5.99.6
   H2O + 2-ammonio-2-deoxy-D-glucopyranose 6-phosphate(1-) <=> NH4(+) + beta-D-fructofuranose 6-phosphate(2-)  (intracellular)
   Genes: cobB [ambt_08310] or glmS [ambt_20535]
   KEGG R00765

17. alpha-D-Glucose 6-phosphate ketol-isomerase (MNXR35757_i), EC 5.3.1.9
   beta-D-fructofuranose 6-phosphate(2-) <=> alpha-D-glucose 6-phosphate(2-)  (intracellular)
   Genes: pgi [ambt_01975] or MetaCyc_GHV1_404_MONOMER
   KEGG R02740

18. ATP:alpha-D-glucose 6-phosphotransferase (MNXR14890_i), EC 2.7.1.1, 2.7.1.2
   H(+) + alpha-D-glucose 6-phosphate(2-) + ADP <=> ATP + alpha-D-glucose  (intracellular)
   Genes: AMBT_RS05735 [ambt_05830]
   KEGG R01786

19. Polyphosphate:D-glucose 6-phosphotransferase (MNXR14977_i), EC 2.7.1.63
   an oligophosphate + alpha-D-glucose <=> an oligophosphate + alpha-D-glucose 6-phosphate(2-)  (intracellular)
   Genes: AMBT_RS05735 [ambt_05830]
   KEGG R02189

20. ATP:D-fructose 6-phosphotransferase (MNXR35952_i), EC 2.7.1.1, 2.7.1.4
   H(+) + ADP + beta-D-fructofuranose 6-phosphate(2-) <=> beta-D-fructofuranose + ATP  (intracellular)
   Genes: AMBT_RS19395 [ambt_19775]
   KEGG R00760, R00867

21. UTP:alpha-D-galactose-1-phosphate uridylyltransferase (MNXR55540_i), EC 2.7.7.10
   H(+) + diphosphate(3-) + UDP-alpha-D-galactose <=> H(+) + UTP (3-) + alpha-D-galactose 1-phosphate(2-)  (intracellular)
   Genes: AMBT_RS17075 [ambt_17375] or MetaCyc_GHV1_3487_MONOMER
   KEGG R00502

22. ATP:D-galactose 1-phosphotransferase (MNXR32659_i), EC 2.7.1.6
   H(+) + alpha-D-galactose 1-phosphate(2-) + ADP <=> ATP + D-galactopyranose  (intracellular)
   Genes: galK [ambt_17370]
   KEGG R01092

23. CTP:N-acetylneuraminate cytidylyltransferase (MNXR1223_i), EC 2.7.7.43
   H(+) + diphosphate(3-) + CMP-N-acetyl-beta-neuraminate <=> N-acetylneuraminate + CTP(3-)  (intracellular)
   Genes: pseF [ambt_13330]
   KEGG R01117

24. phosphoenolpyruvate:N-acetyl-D-mannosamine C-(1-carboxyvinyl)transferase (phosphate-hydrolysing, 2-carboxy-2-oxoethyl-forming) (MNXR59284_i), EC 2.5.1.56, 4.1.3.19
   H2O + N-acetyl-alpha-D-mannosamine + phosphoenolpyruvate <=> N-acetylneuraminate + phosphate  (intracellular)
   Genes: pseI [ambt_13340]
   KEGG R01804

25. CTP:N-glycoloylneuraminate cytidylyltransferase (MNXR15600_i), EC 2.7.7.43
   H(+) + diphosphate(3-) + CMP-N-glycoloyl-beta-neuraminate(2-) <=> N-glycoloylneuraminate + CTP(3-)  (intracellular)
   Genes: pseF [ambt_13330]
   KEGG R04215

26. UDP-glucuronate 4-epimerase (MNXR5459_i), EC 5.1.3.6
   UDP-alpha-D-galacturonate <=> UDP-alpha-D-glucuronate(3-)  (intracellular)
   Genes: AMBT_RS03645 [ambt_03705]
   KEGG R01385

27. UDP-glucose:NAD+ 6-oxidoreductase (MNXR24865_i), EC 1.1.1.22
   H2O + UDP-D-glucose(2-) + 2 NAD(+) <=> 3 H(+) + 2 NADH(2-) + UDP-alpha-D-glucuronate(3-)  (intracellular)
   Genes: AMBT_RS18520 [ambt_18865]
   KEGG R00286

28. UDP-N-acetylmuramate:NADP+ oxidoreductase (MNXR56251_i), EC 1.1.1.158
   H(+) + NADH(2-) + UDP-N-acetyl-3-O-(1-carboxylatovinyl)-alpha-D-glucosamine <=> UDP-N-acetyl-alpha-D-muramate + NAD(+)  (intracellular)
   Genes: murB [ambt_00185]
   KEGG R03191

29. UDP-N-acetylmuramate:NADP+ oxidoreductase (MNXR55988_i), EC 1.1.1.158
   H(+) + UDP-N-acetyl-3-O-(1-carboxylatovinyl)-alpha-D-glucosamine + NADPH <=> NADP(+) + UDP-N-acetyl-alpha-D-muramate  (intracellular)
   Genes: murB [ambt_00185] or MetaCyc_GHV1_45_MONOMER
   KEGG R03192

30. Phosphoenolpyruvate:UDP-N-acetyl-D-glucosamine 1-carboxyvinyl-transferase (MNXR55980_i), EC 2.5.1.7
   UDP-N-acetyl-alpha-D-glucosamine(2-) + phosphoenolpyruvate <=> UDP-N-acetyl-3-O-(1-carboxylatovinyl)-alpha-D-glucosamine + phosphate  (intracellular)
   Genes: murA [ambt_14540] or MetaCyc_GHV1_2928_MONOMER
   KEGG R00660

31. N-acetylmuramate 6-phosphate hydro-lyase (N-acetyl-D-glucosamine 6-phosphate forming) (MNXR393_i), EC 4.2.1.126
   (R)-lactate + N-acetyl-D-glucosamine 6-phosphate <=> N-acetyl-beta-muramate 6-phosphate + H2O  (intracellular)
   Genes: murQ [ambt_15755] or MetaCyc_GHV1_3167_MONOMER
   KEGG R08555

32. chitobiose N-acetylglucosaminohydrolase (MNXR5635_i), EC 3.2.1.52
   N,N'-diacetylchitobiose + H2O <=> 2 N-acetyl-D-glucosamine  (intracellular)
   Genes: nagZ [ambt_10425] or AMBT_RS15530 [ambt_15775] or MetaCyc_GHV1_2088_MONOMER or MetaCyc_GHV1_3171_MONOMER
   KEGG R00022, R06141

33. UDP-N-acetylglucosamine hydro-lyase (inverting; UDP-2-acetamido-2,6-dideoxy-beta-L-arabino-hexos-4-ulose-forming) (MNXR13250_i), EC 4.2.1.115
   UDP-N-acetyl-alpha-D-glucosamine(2-) <=> UDP-2-acetamido-2,6-dideoxy-beta-L-arabino-hex-4-ulose + H2O  (intracellular)
   Genes: pseB [ambt_13320]
   KEGG R09697

34. phosphoenolpyruvate:N-acetyl-D-mannosamine-6-phosphate C-(1-carboxyvinyl)transferase (phosphate-hydrolysing, 2-carboxy-2-oxoethyl-forming) (MNXR54955_i), EC 2.5.1.56, 2.5.1.57
   N-acetyl-D-mannosamine-6-phosphate + H2O + phosphoenolpyruvate <=> N-acetylneuraminate-9-phosphate + phosphate  (intracellular)
   Genes: pseI [ambt_13340]
   KEGG R04435

35. UDP-N-acetyl-D-glucosamine 2-epimerase (MNXR55976_i), EC 5.1.3.14
   UDP-N-acetyl-alpha-D-glucosamine(2-) <=> UDP-N-acetyl-alpha-D-mannosamine  (intracellular)
   KEGG R00420

Genes: pgi, MetaCyc_GHV1_404_MONOMER, pgm, MetaCyc_GHV1_2216_MONOMER, AMBT_RS05735, galU, MetaCyc_GHV1_2789_MONOMER, AMBT_RS18520, AMBT_RS19395, AMBT_RS07325, MetaCyc_GHV1_1504_MONOMER, AMBT_RS10300, AMBT_RS18515, MetaCyc_GHV1_2109_MONOMER, MetaCyc_GHV1_3779_MONOMER, galE, MetaCyc_GHV1_2800_MONOMER, AMBT_RS17075, MetaCyc_GHV1_3487_MONOMER, galK, glmS, cobB, MetaCyc_GHV1_4113_MONOMER, AMBT_RS03645, glgC, MetaCyc_GHV1_657_MONOMER, MetaCyc_GHV1_2070_MONOMER, glmU, MetaCyc_GHV1_4115_MONOMER, pseF, nagA, MetaCyc_GHV1_2866_MONOMER, glmM, MetaCyc_GHV1_1897_MONOMER, murA, MetaCyc_GHV1_2928_MONOMER, murB, MetaCyc_GHV1_45_MONOMER, pseI, murQ, MetaCyc_GHV1_3167_MONOMER, nagZ, AMBT_RS15530, MetaCyc_GHV1_2088_MONOMER, MetaCyc_GHV1_3171_MONOMER, pseB, MetaCyc_GHV1_3491_MONOMER